# N-Glycan biosynthesis - Malus sylvestris (European crab apple)
KEGG pathway msyl00510
Organism: Malus sylvestris (European crab apple) (Eukaryotes > Plants > Eudicots > Rose family)
Genes are placed on KEGG's reference pathway by orthology. The organism may not use every step.
Class: Metabolism > Glycan biosynthesis and metabolism

N-glycans or asparagine-linked glycans are major constituents of glycoproteins in eukaryotes. N-glycans are covalently attached to asparagine with the consensus sequence of Asn-X-Ser/Thr by an N-glycosidic bond, GlcNAc b1- Asn. Biosynthesis of N-glycans begins on the cytoplasmic face of the ER membrane with the transferase reaction of UDP-GlcNAc and the lipid-like precursor P-Dol (dolichol phosphate) to generate GlcNAc a1- PP-Dol. After sequential addition of monosaccharides by ALG glycosyltransferases, the N-glycan precursor is attached by the OST (oligosaccharyltransferase) complex to the polypeptide chain that is being synthesized and translocated through the ER membrane. The protein-bound N-glycan precursor is subsequently trimmed, extended, and modified in the ER and Golgi by a complex series of reactions catalyzed by membrane-bound glycosidases and glycosyltransferases. N-glycans thus synthesized are classified into three types: high-mannose type, complex type, and hybrid type. Defects in N-glycan biosynthesis lead to a variety of human diseases known as congenital disorders of glycosylation.

N-glycan precursor biosynthesis (module M00055, complete in this genome):
(1) Dolichyl phosphate => N-Acetyl-D-glucosaminyldiphosphodolichol. UDP-N-acetyl-alpha-D-glucosamine + Dolichyl phosphate <=> UMP + N-Acetyl-D-glucosaminyldiphosphodolichol (R05969, EC 2.7.8.15). Catalysed by UDP-N-acetylglucosamine--dolichyl-phosphate N-acetylglucosaminephosphotransferase: 126593818, 126600605.
(2) N-Acetyl-D-glucosaminyldiphosphodolichol => N,N'-Chitobiosyldiphosphodolichol. UDP-N-acetyl-D-glucosamine + N-Acetyl-D-glucosaminyldiphosphodolichol <=> UDP + N,N'-Chitobiosyldiphosphodolichol (R05970, EC 2.4.1.141). Catalysed by beta-1,4-N-acetylglucosaminyltransferase: 126619064; beta-1,4-N-acetylglucosaminyltransferase: 126585576, 126623621.
(3) N,N'-Chitobiosyldiphosphodolichol => (GlcNAc)2 (Man)1 (PP-Dol)1. GDP-D-mannose + N,N'-Chitobiosyldiphosphodolichol <=> GDP + G00003 (R05972, EC 2.4.1.142). Catalysed by beta-1,4-mannosyltransferase: 126585508, 126624141.
(4) (GlcNAc)2 (Man)1 (PP-Dol)1 => (GlcNAc)2 (Man)2 (PP-Dol)1. GDP-D-mannose + G00003 <=> GDP + G00004 (R05973, EC 2.4.1.132). Catalysed by alpha-1,3/alpha-1,6-mannosyltransferase: LOC126589953 (126589953).
(5) (GlcNAc)2 (Man)2 (PP-Dol)1 => (GlcNAc)2 (Man)3 (PP-Dol)1. GDP-D-mannose + G00004 <=> GDP + G00005 (R06238, EC 2.4.1.257). Catalysed by alpha-1,3/alpha-1,6-mannosyltransferase: LOC126589953.
(6) (GlcNAc)2 (Man)3 (PP-Dol)1 => (GlcNAc)2 (Man)4 (PP-Dol)1. G00005 + GDP-D-mannose <=> G10526 + GDP (R06127, EC 2.4.1.131). Catalysed by alpha-1,2-mannosyltransferase: 126630415, 126633710.
(7) (GlcNAc)2 (Man)4 (PP-Dol)1 => (GlcNAc)2 (Man)5 (PP-Dol)1. G10526 + GDP-D-mannose <=> G00006 + GDP (R06128, EC 2.4.1.131). Catalysed by alpha-1,2-mannosyltransferase: 126630415, 126633710.
(8) (GlcNAc)2 (Man)5 (PP-Dol)1 => (GlcNAc)2 (Man)6 (PP-Dol)1. Dolichyl phosphate D-mannose + G00006 <=> Dolichyl phosphate + G10595 (R06258, EC 2.4.1.258). Catalysed by alpha-1,3-mannosyltransferase: 126589764, 126614327.
(9) (GlcNAc)2 (Man)6 (PP-Dol)1 => (GlcNAc)2 (Man)7 (PP-Dol)1. Dolichyl phosphate D-mannose + G10595 <=> Dolichyl phosphate + G10596 (R06259, EC 2.4.1.259). Catalysed by alpha-1,2-mannosyltransferase: 126589925, 126615855.
(10) (GlcNAc)2 (Man)7 (PP-Dol)1 => (GlcNAc)2 (Man)8 (PP-Dol)1. Dolichyl phosphate D-mannose + G10596 <=> Dolichyl phosphate + G10597 (R06260, EC 2.4.1.260). Catalysed by alpha-1,6-mannosyltransferase: ALG12 (126630549).
(11) (GlcNAc)2 (Man)8 (PP-Dol)1 => (GlcNAc)2 (Man)9 (PP-Dol)1. Dolichyl phosphate D-mannose + G10597 <=> Dolichyl phosphate + G00007 (R06261, EC 2.4.1.261). Catalysed by alpha-1,2-mannosyltransferase: 126589925, 126615855.
(12) From the substrate of step 1: Dolichyl phosphate => Dolichyl beta-D-glucosyl phosphate. UDP-glucose + Dolichyl phosphate <=> UDP + Dolichyl beta-D-glucosyl phosphate (R01005, EC 2.4.1.117). Catalysed by dolichyl-phosphate beta-glucosyltransferase: 126619448, 126630514.
(13) Dolichyl beta-D-glucosyl phosphate + (GlcNAc)2 (Man)9 (PP-Dol)1 => (Glc)1 (GlcNAc)2 (Man)9 (PP-Dol)1. Dolichyl D-glucosyl phosphate + G00007 <=> Dolichyl phosphate + G10598 (R06262, EC 2.4.1.267). Catalysed by alpha-1,3-glucosyltransferase: 126603360, 126631504.
(14) (Glc)1 (GlcNAc)2 (Man)9 (PP-Dol)1 => (Glc)2 (GlcNAc)2 (Man)9 (PP-Dol)1. Dolichyl D-glucosyl phosphate + G10598 <=> Dolichyl phosphate + G10599 (R06263, EC 2.4.1.265). Catalysed by alpha-1,3-glucosyltransferase: 126613743.
(15) (Glc)2 (GlcNAc)2 (Man)9 (PP-Dol)1 => (Glc)3 (GlcNAc)2 (Man)9 (PP-Dol)1. Dolichyl D-glucosyl phosphate + G10599 <=> Dolichyl phosphate + G00008 (R06264, EC 2.4.1.256). Catalysed by alpha-1,2-glucosyltransferase: 126593576, 126620252.

N-glycan precursor trimming (module M00073, complete in this genome):
(1) (Glc)3 (GlcNAc)2 (Man)9 (Asn)1 => (Glc)2 (GlcNAc)2 (Man)9 (Asn)1. H2O + G00009 <=> beta-D-Glucose + G00171 (R05979, EC 3.2.1.106). Catalysed by mannosyl-oligosaccharide glucosidase: 126596980, 126608145, 126608146.
(2) (Glc)2 (GlcNAc)2 (Man)9 (Asn)1 => (Glc)1 (GlcNAc)2 (Man)9 (Asn)1. H2O + G00171 <=> D-Glucose + G00010 (R05980, EC 3.2.1.207). Catalysed by mannosyl-oligosaccharide alpha-1,3-glucosidase: RSW3 (126601914).
(3) (Glc)1 (GlcNAc)2 (Man)9 (Asn)1 => (GlcNAc)2 (Man)9 (Asn)1. H2O + G00010 <=> D-Glucose + G00011 (R05981, EC 3.2.1.207). Catalysed by mannosyl-oligosaccharide alpha-1,3-glucosidase: RSW3.
(4) (GlcNAc)2 (Man)9 (Asn)1 => (GlcNAc)2 (Man)8 (Asn)1. H2O + G00011 <=> D-Mannose + G10694 (R06722, EC 3.2.1.209). Catalysed by endoplasmic reticulum Man9GlcNAc2 1,2-alpha-mannosidase: 126585793, 126621123.
(5) (GlcNAc)2 (Man)8 (Asn)1 => (GlcNAc)2 (Man)5 (Asn)1. G10694 + 3 H2O <=> G00012 + 3 D-Mannose (R12479, EC 3.2.1.113). Catalysed by mannosyl-oligosaccharide alpha-1,2-mannosidase: 126583982, 126596495, 126611362.

Further reactions:
(GlcNAc)3 (Man)5 (Asn)1 => (GlcNAc)3 (Man)3 (Asn)1. G00013 + 2 H2O <=> G00014 + 2 alpha-D-Mannose (R05984, EC 3.2.1.114). Catalysed by alpha-mannosidase II: 126583615, 126610645.
(GlcNAc)3 (Man)3 (Asn)1 => (GlcNAc)4 (Man)3 (Asn)1. UDP-N-acetyl-D-glucosamine + G00014 <=> UDP + G00015 (R05985, EC 2.4.1.143). Catalysed by alpha-1,6-mannosyl-glycoprotein beta-1,2-N-acetylglucosaminyltransferase: 126583274, 126610728.
(GlcNAc)4 (Man)3 (Asn)1 => (GlcNAc)5 (Man)3 (Asn)1. UDP-N-acetyl-D-glucosamine + G00015 <=> UDP + G00019 (R05986, EC 2.4.1.144). Catalysed by beta-1,4-mannosyl-glycoprotein beta-1,4-N-acetylglucosaminyltransferase: 126583467, 126597586, 126603410, 126607990, 126612370.
(Glc)3 (GlcNAc)2 (Man)9 (PP-Dol)1 + Protein asparagine => Dolichyl diphosphate + (Glc)3 (GlcNAc)2 (Man)9 (Asn)1. Protein asparagine + G00008 <=> Dolichyl diphosphate + G00009 (R05976, EC 2.4.99.18). Catalysed by dolichyl-diphosphooligosaccharide---protein glycosyltransferase: LOC126596096 (126596096), LOC126599731 (126599731), LOC126601737 (126601737), LOC126625307 (126625307); dolichyl-diphosphooligosaccharide---protein glycosyltransferase subunit 1 (ribophorin I): LOC126625328 (126625328), LOC126626398 (126626398), LOC126629558 (126629558); dolichyl-diphosphooligosaccharide---protein glycosyltransferase subunit 2 (ribophorin II): LOC126585389 (126585389), LOC126621743 (126621743); dolichyl-diphosphooligosaccharide---protein glycosyltransferase subunit DAD1/OST2: 126587991, 126621530; dolichyl-diphosphooligosaccharide---protein glycosyltransferase subunit DDOST/WBP1: LOC126587300 (126587300), LOC126603916 (126603916), LOC126624197 (126624197); dolichyl-diphosphooligosaccharide---protein glycosyltransferase subunit MAGT1/TUSC3: LOC126586326 (126586326), LOC126620906 (126620906); oligosaccharyltransferase complex subunit OSTC: 126608401, 126608402; transmembrane protein 258: LOC126605099 (126605099), LOC126605686 (126605686); dolichyl-diphosphooligosaccharide--protein glycosyltransferase subunit KCP2: 126603335.
Dolichol => Dolichyl phosphate. CTP + Dolichol <=> CDP + Dolichyl phosphate (R01018, EC 2.7.1.108). Catalysed by dolichol kinase: 126590134.
GDP-mannose + Dolichyl phosphate => Dolichyl phosphate D-mannose. GDP-mannose + Dolichyl phosphate <=> GDP + Dolichyl phosphate D-mannose (R01009, EC 2.4.1.83). Catalysed by dolichol-phosphate mannosyltransferase: DPMS1 (126626534); dolichol phosphate-mannose biosynthesis regulatory protein: 126607219, 126625680; dolichol-phosphate mannosyltransferase subunit 3: 126586807, 126623373.
(GlcNAc)2 (Man)5 (Asn)1 => (GlcNAc)3 (Man)5 (Asn)1. UDP-N-acetyl-D-glucosamine + G00012 <=> UDP + G00013 (R05983, EC 2.4.1.101). Catalysed by alpha-1,3-mannosyl-glycoprotein beta-1,2-N-acetylglucosaminyltransferase: 126585664, 126621301.
Dolichyl diphosphate => Dolichyl phosphate. Dolichyl diphosphate + H2O <=> Dolichyl phosphate + Orthophosphate (R01004, EC 3.6.1.43). Catalysed by dolichyldiphosphatase: LOC126592992 (126592992), 126618520.
Polyprenol => Dolichol. Dolichol + NADP+ <=> Polyprenol + NADPH + H+ (R12299, EC 1.3.1.94). Catalysed by 3-oxo-5-alpha-steroid 4-dehydrogenase 3 / polyprenol reductase: 126584942, 126624671.
ditrans,polycis-Polyprenal => Dolichal. Dolichal + NADP+ <=> ditrans,polycis-Polyprenal + NADPH + H+ (R13444, EC 1.3.1.94). Catalysed by 3-oxo-5-alpha-steroid 4-dehydrogenase 3 / polyprenol reductase: 126584942, 126624671.

Interactions and regulation (reference wiring, genes placed by orthology):
Key: -> activation, -| inhibition, => induced expression, =| repressed expression, --- binding, -+- dissociation, ..> indirect effect, -/- lost interaction, ... state change.
126585793 [MAN1B]/126621123 [MAN1B] is linked to 126583982 [MAN1A_C]/126596495 [MAN1A_C]/126611362 [MAN1A_C] (relation type not given)
126583982 [MAN1A_C]/126596495 [MAN1A_C]/126611362 [MAN1A_C] is linked to 126585664 [MGAT1]/126621301 [MGAT1] (relation type not given)

Compounds on the reference map, across all species:
GDP-mannose; Dolichyl phosphate; Dolichol; Dolichyl diphosphate; Dolichyl beta-D-glucosyl phosphate; Protein asparagine; Dolichyl phosphate D-mannose; Polyprenol; ditrans,polycis-Polyprenal; Dolichal; N-Acetyl-D-glucosaminyldiphosphodolichol; N,N'-Chitobiosyldiphosphodolichol; (GlcNAc)2 (Man)1 (PP-Dol)1; (GlcNAc)2 (Man)2 (PP-Dol)1; (GlcNAc)2 (Man)3 (PP-Dol)1; (GlcNAc)2 (Man)5 (PP-Dol)1; (GlcNAc)2 (Man)9 (PP-Dol)1; (Glc)3 (GlcNAc)2 (Man)9 (PP-Dol)1; (Glc)3 (GlcNAc)2 (Man)9 (Asn)1; (Glc)1 (GlcNAc)2 (Man)9 (Asn)1; (GlcNAc)2 (Man)9 (Asn)1; (GlcNAc)2 (Man)5 (Asn)1; (GlcNAc)3 (Man)5 (Asn)1; (GlcNAc)3 (Man)3 (Asn)1; (GlcNAc)4 (Man)3 (Asn)1; Core fucose; (Gal)2 (GlcNAc)4 (LFuc)1 (Man)3 (Asn)1; DS 3; (GlcNAc)5 (Man)3 (Asn)1; (GlcNAc)5 (Man)3 (Asn)1; (GlcNAc)6 (Man)3 (Asn)1; (GlcNAc)7 (Man)3 (Asn)1; (Glc)2 (GlcNAc)2 (Man)9 (Asn)1; (GlcNAc)2 (Man)4 (PP-Dol)1; (GlcNAc)2 (Man)6 (PP-Dol)1; (GlcNAc)2 (Man)7 (PP-Dol)1; (GlcNAc)2 (Man)8 (PP-Dol)1; (Glc)1 (GlcNAc)2 (Man)9 (PP-Dol)1; (Glc)2 (GlcNAc)2 (Man)9 (PP-Dol)1; (GlcNAc)2 (Man)8 (Asn)1

Modules complete in this genome:
N-glycan precursor biosynthesis (M00055)
N-glycosylation by oligosaccharyltransferase (M00072)
N-glycan precursor trimming (M00073)

Related pathways:
Fructose and mannose metabolism; Other glycan degradation; Various types of N-glycan biosynthesis; Amino sugar and nucleotide sugar metabolism; Glycosylphosphatidylinositol (GPI)-anchor biosynthesis; Terpenoid backbone biosynthesis
